A KEGG organism pathway
Organism: Hipposideros armiger (great roundleaf bat) (Eukaryotes > Animals > Mammals > Chiroptera)
Derived from the reference map by orthology, which does not show that the pathway is active here.

## Reaction sequence 1
1) D-Galactose <=> alpha-D-Galactose (R10619, EC 5.1.3.3). Catalysed by aldose 1-epimerase: GALM (109385448).
2) alpha-D-Galactose => alpha-D-Galactose 1-phosphate. ATP + alpha-D-Galactose <=> ADP + alpha-D-Galactose 1-phosphate (R01092, EC 2.7.1.6). Catalysed by galactokinase: GALK1 (109383737).
3) alpha-D-Galactose 1-phosphate + UDP-glucose <=> UDP-alpha-D-galactose + D-Glucose 1-phosphate. UDP-glucose + alpha-D-Galactose 1-phosphate <=> D-Glucose 1-phosphate + UDP-alpha-D-galactose (R00955, EC 2.7.7.12). Catalysed by UDPglucose--hexose-1-phosphate uridylyltransferase: GALT (109371779).
4) UDP-alpha-D-galactose <=> UDP-glucose. UDP-glucose <=> UDP-alpha-D-galactose (R00291, EC 5.1.3.2). Catalysed by UDP-glucose 4-epimerase: GALE (109386761).

## Further reactions
  D-Galactose <=> Galactitol. D-Galactose + NADH + H+ <=> Galactitol + NAD+ (R01093, EC 1.1.1.21). Catalysed by aldehyde reductase: AKR1B1 (109389373).
  D-Tagatose 6-phosphate <=> D-Tagatose 1,6-bisphosphate. D-Tagatose 6-phosphate + ATP <=> D-Tagatose 1,6-bisphosphate + ADP (R03236, EC 2.7.1.11). Catalysed by 6-phosphofructokinase 1: PFKL (109372105), 109372334, PFKM (109372520).
  D-Tagatose 6-phosphate <=> D-Tagatose 1,6-bisphosphate. CTP + D-Tagatose 6-phosphate <=> CDP + D-Tagatose 1,6-bisphosphate (R03237, EC 2.7.1.11). Catalysed by 6-phosphofructokinase 1: PFKL, 109372334, PFKM.
  D-Tagatose 6-phosphate <=> D-Tagatose 1,6-bisphosphate. UTP + D-Tagatose 6-phosphate <=> UDP + D-Tagatose 1,6-bisphosphate (R03238, EC 2.7.1.11). Catalysed by 6-phosphofructokinase 1: PFKL, 109372334, PFKM.
  D-Tagatose 6-phosphate <=> D-Tagatose 1,6-bisphosphate. ITP + D-Tagatose 6-phosphate <=> IDP + D-Tagatose 1,6-bisphosphate (R03239, EC 2.7.1.11). Catalysed by 6-phosphofructokinase 1: PFKL, 109372334, PFKM.
  D-Galactose <=> Galactitol. D-Galactose + NADPH + H+ <=> Galactitol + NADP+ (R01095, EC 1.1.1.21). Catalysed by aldehyde reductase: AKR1B1.
  UDP-alpha-D-galactose => Lactose. UDP-alpha-D-galactose + D-Glucose <=> UDP + Lactose (R00503, EC 2.4.1.22). Catalysed by alpha-lactalbumin: LALBA (109393207); beta-1,4-galactosyltransferase 1: B4GALT1 (109371790); beta-1,4-galactosyltransferase 2: B4GALT2 (109383427).
  Lactose => alpha-D-Glucose + D-Galactose. Lactose + H2O <=> alpha-D-Glucose + D-Galactose (R01678, EC 3.2.1.108, 3.2.1.23). Catalysed by lactase-phlorizin hydrolase: LCT (109392715); beta-galactosidase: GLB1 (109377940).
  alpha-D-Glucose <=> alpha-D-Glucose 6-phosphate. ATP + alpha-D-Glucose <=> ADP + alpha-D-Glucose 6-phosphate (R01786, EC 2.7.1.1, 2.7.1.2). Catalysed by hexokinase: HK2 (109371220), HKDC1 (109372136), HK1 (109372148), HK3 (109389785); glucokinase: GCK (109373004).
  alpha-D-Glucose 6-phosphate <=> alpha-D-Glucose. alpha-D-Glucose 6-phosphate + H2O <=> alpha-D-Glucose + Orthophosphate (R01788, EC 3.1.3.9). Catalysed by glucose-6-phosphatase: G6PC2 (109390294), G6PC3 (109394967), G6PC1 (109395716).
  alpha-D-Galactosyl-(1->3)-1D-myo-inositol <=> D-Galactose + myo-Inositol. alpha-D-Galactosyl-(1->3)-1D-myo-inositol + H2O <=> myo-Inositol + D-Galactose (R01194, EC 3.2.1.22). Catalysed by alpha-galactosidase: GLA (109374543).
  Raffinose => Sucrose. Raffinose + H2O <=> D-Galactose + Sucrose (R01103, EC 3.2.1.22). Catalysed by alpha-galactosidase: GLA.
  Sucrose => D-Glucose + D-Fructose. Sucrose + H2O <=> D-Fructose + D-Glucose (R00801, EC 3.2.1.20). Catalysed by maltase-glucoamylase: MGAM2 (109395594), MGAM (109395610); lysosomal alpha-glucosidase: 109373269, GAA (109383724); neutral alpha-glucosidase C: GANC (109384009).
  Melibiose => D-Galactose + D-Glucose. Melibiose + H2O <=> D-Galactose + D-Glucose (R01101, EC 3.2.1.22). Catalysed by alpha-galactosidase: GLA.
  Stachyose => D-Galactose + Raffinose. Stachyose + H2O <=> Raffinose + D-Galactose (R03634, EC 3.2.1.22). Catalysed by alpha-galactosidase: GLA.
  D-Gal alpha 1->6D-Gal alpha 1->6D-Glucose => Melibiose + D-Galactose. D-Gal alpha 1->6D-Gal alpha 1->6D-Glucose + H2O <=> D-Galactose + Melibiose (R05549, EC 3.2.1.22). Catalysed by alpha-galactosidase: GLA.
  D-Glucose 1-phosphate <=> UDP-glucose. UTP + D-Glucose 1-phosphate <=> Diphosphate + UDP-glucose (R00289, EC 2.7.7.9). Catalysed by UTP--glucose-1-phosphate uridylyltransferase: UGP2 (109379033).
  D-Glucose 1-phosphate <=> alpha-D-Glucose 6-phosphate (R00959, EC 5.4.2.2). Catalysed by phosphoglucomutase: PGM1 (109373933); phosphoglucomutase / phosphopentomutase: PGM2 (109379447).
  3-beta-D-Galactosyl-sn-glycerol <=> Glycerol + D-Galactose. 3-beta-D-Galactosyl-sn-glycerol + H2O <=> D-Galactose + Glycerol (R01104, EC 3.2.1.22). Catalysed by alpha-galactosidase: GLA.
  Epimelibiose <=> D-Mannose + D-Galactose. Epimelibiose + H2O <=> D-Mannose + D-Galactose (R01329, EC 3.2.1.22). Catalysed by alpha-galactosidase: GLA.
  Melibiitol <=> D-Sorbitol + D-Galactose. Melibiitol + H2O <=> D-Sorbitol + D-Galactose (R02926, EC 3.2.1.22). Catalysed by alpha-galactosidase: GLA.

Name of this pathway: Galactose metabolism - Hipposideros armiger (great roundleaf bat)
KEGG pathway hai00052
Class: Metabolism > Carbohydrate metabolism

## Modules complete in this genome
  Galactose degradation, Leloir pathway, galactose => alpha-D-glucose-1P (M00632)
  UDP-Gal biosynthesis, Gal => UDP-Gal (M00554)
